A KEGG organism pathway
Organism: Flavobacterium album (Prokaryotes > Bacteria > Bacteroidota > Flavobacterium)
Derived from the reference map by orthology, which does not show that the pathway is active here.

Reaction sequence 1 (genes listed for only part of it)
1. UDP-N-acetyl-alpha-D-glucosamine => UDP-3-O-(3-hydroxytetradecanoyl)-N-acetylglucosamine. (3R)-3-Hydroxytetradecanoyl-[acyl-carrier protein] + UDP-N-acetyl-alpha-D-glucosamine <=> Acyl-carrier protein + UDP-3-O-(3-hydroxytetradecanoyl)-N-acetylglucosamine (R04567, EC 2.3.1.129). Catalysed by UDP-N-acetylglucosamine acyltransferase: HYN59_12320.
2. UDP-3-O-(3-hydroxytetradecanoyl)-N-acetylglucosamine => UDP-3-O-(3-hydroxytetradecanoyl)-D-glucosamine. UDP-3-O-(3-hydroxytetradecanoyl)-N-acetylglucosamine + H2O <=> UDP-3-O-(3-hydroxytetradecanoyl)-D-glucosamine + Acetate (R04587, EC 3.5.1.108). Catalysed by UDP-3-O-[3-hydroxymyristoyl] N-acetylglucosamine deacetylase / 3-hydroxyacyl-[acyl-carrier-protein] dehydratase: HYN59_12315.
3. UDP-3-O-(3-hydroxytetradecanoyl)-D-glucosamine => UDP-2,3-bis(3-hydroxytetradecanoyl)glucosamine. UDP-3-O-(3-hydroxytetradecanoyl)-D-glucosamine + (3R)-3-Hydroxytetradecanoyl-[acyl-carrier protein] <=> UDP-2,3-bis(3-hydroxytetradecanoyl)glucosamine + Acyl-carrier protein (R04550, EC 2.3.1.191). Catalysed by UDP-3-O-[3-hydroxymyristoyl] glucosamine N-acyltransferase: lpxD (HYN59_10380), lpxD (HYN59_12310).
4. UDP-2,3-bis(3-hydroxytetradecanoyl)glucosamine => Lipid X. UDP-2,3-bis(3-hydroxytetradecanoyl)glucosamine + H2O <=> UMP + Lipid X (R04549, EC 3.6.1.54). Catalysed by UDP-2,3-diacylglucosamine hydrolase: HYN59_03175.
5. UDP-2,3-bis(3-hydroxytetradecanoyl)glucosamine + Lipid X => Lipid A disaccharide. UDP-2,3-bis(3-hydroxytetradecanoyl)glucosamine + Lipid X <=> UDP + Lipid A disaccharide (R04606, EC 2.4.1.182). Catalysed by lipid-A-disaccharide synthase: HYN59_07370.
6. Lipid A disaccharide => 2,3,2'3'-Tetrakis(3-hydroxytetradecanoyl)-D-glucosaminyl-1,6-beta-D-glucosamine 1,4'-bisphosphate. ATP + Lipid A disaccharide <=> ADP + 2,3,2'3'-Tetrakis(3-hydroxytetradecanoyl)-D-glucosaminyl-1,6-beta-D-glucosamine 1,4'-bisphosphate (R04657, EC 2.7.1.130). Catalysed by tetraacyldisaccharide 4'-kinase: lpxK (HYN59_00270).
7. 2,3,2'3'-Tetrakis(3-hydroxytetradecanoyl)-D-glucosaminyl-1,6-beta-D-glucosamine 1,4'-bisphosphate => 3-Deoxy-D-manno-octulosonyl-lipid IV(A). 2,3,2'3'-Tetrakis(3-hydroxytetradecanoyl)-D-glucosaminyl-1,6-beta-D-glucosamine 1,4'-bisphosphate + CMP-3-deoxy-D-manno-octulosonate <=> 3-Deoxy-D-manno-octulosonyl-lipid IV(A) + CMP (R04658, EC 2.4.99.12). Catalysed by 3-deoxy-D-manno-octulosonic-acid transferase: HYN59_06855.
8. 3-Deoxy-D-manno-octulosonyl-lipid IV(A) => KDO2-lipid IVA. 3-Deoxy-D-manno-octulosonyl-lipid IV(A) + CMP-3-deoxy-D-manno-octulosonate <=> KDO2-lipid IVA + CMP (R05074, EC 2.4.99.13). Catalysed by 3-deoxy-D-manno-octulosonic-acid transferase: HYN59_06855.
9. KDO2-lipid IVA => Lauroyl-KDO2-lipid IV(A). Dodecanoyl-[acyl-carrier protein] + KDO2-lipid IVA <=> Lauroyl-KDO2-lipid IV(A) + Acyl-carrier protein (R05146, EC 2.3.1.241). Catalysed by Kdo2-lipid IVA lauroyltransferase/acyltransferase: HYN59_16570.
10. Lauroyl-KDO2-lipid IV(A) => KDO2-lipid A. Reaction R05075. No gene is listed for this step.

Further reactions
* 1-Dephospho-KDO2-lipid A => 1-PEtN-KDO2-lipid A. Phosphatidylethanolamine + 1-Dephospho-KDO2-lipid A <=> Diacylglycerol + 1-PEtN-KDO2-lipid A (R12202, EC 2.7.8.43). Catalysed by lipid A ethanolaminephosphotransferase: HYN59_15340.
* 4'-Dephosphorylated 1-PEtN-KDO-lipid A => H. pylori KDO-lipid A. 4'-Dephosphorylated 1-PEtN-KDO-lipid A + H2O <=> H. pylori KDO-lipid A + (R)-3-(Tetradecanoyloxy)hexadecanoic acid (R12204, EC 3.1.1.-). Catalysed by lipid A 3-O-deacylase: HYN59_03305.
* KDO2-lipid A => KDO2-lipid A 1-(2-aminoethyl diphosphate). Phosphatidylethanolamine + KDO2-lipid A <=> Diacylglycerol + KDO2-lipid A 1-(2-aminoethyl diphosphate) (R11555, EC 2.7.8.43). Catalysed by lipid A ethanolaminephosphotransferase: HYN59_15340.
* KDO2-lipid A 1-(2-aminoethyl diphosphate) => KDO2-lipid A 1,4'-bis(2-aminoethyl diphosphate). Phosphatidylethanolamine + KDO2-lipid A 1-(2-aminoethyl diphosphate) <=> Diacylglycerol + KDO2-lipid A 1,4'-bis(2-aminoethyl diphosphate) (R11557, EC 2.7.8.43). Catalysed by lipid A ethanolaminephosphotransferase: HYN59_15340.
* KDO2-lipid A => 3'-O-Deacylated KDO2-lipid A. KDO2-lipid A + H2O <=> 3'-O-Deacylated KDO2-lipid A + (R)-3-(Tetradecanoyloxy)tetradecanoic acid (R12196, EC 3.1.1.-). Catalysed by lipid A 3-O-deacylase: HYN59_03305.
* D-Arabinose 5-phosphate => 3-Deoxy-D-manno-octulosonate 8-phosphate. 3-Deoxy-D-manno-octulosonate 8-phosphate + Orthophosphate <=> Phosphoenolpyruvate + D-Arabinose 5-phosphate + H2O (R03254, EC 2.5.1.55). Catalysed by 2-dehydro-3-deoxyphosphooctonate aldolase (KDO 8-P synthase): HYN59_15685.
* 3-Deoxy-D-manno-octulosonate 8-phosphate => 3-Deoxy-D-manno-octulosonate. 3-Deoxy-D-manno-octulosonate 8-phosphate + H2O <=> 3-Deoxy-D-manno-octulosonate + Orthophosphate (R03350, EC 3.1.3.45). Catalysed by 3-deoxy-D-manno-octulosonate 8-phosphate phosphatase (KDO 8-P phosphatase): HYN59_11845.
* 3-Deoxy-D-manno-octulosonate => CMP-3-deoxy-D-manno-octulosonate. CTP + 3-Deoxy-D-manno-octulosonate <=> Diphosphate + CMP-3-deoxy-D-manno-octulosonate (R03351, EC 2.7.7.38). Catalysed by 3-deoxy-manno-octulosonate cytidylyltransferase (CMP-KDO synthetase): kdsB (HYN59_13660).
* Octadecanoyl-[acyl-carrier protein] + H. pylori KDO2-lipid IVA <=> Stearoyl-KDO2-lipid IVA + Acyl-carrier protein (R12193, EC 2.3.1.-). Catalysed by Kdo2-lipid IVA lauroyltransferase/acyltransferase: HYN59_16570.
* D-Arabinose 5-phosphate <=> D-Ribulose 5-phosphate (R01530, EC 5.3.1.13). Catalysed by arabinose-5-phosphate isomerase: HYN59_08475.
* 3-Deoxy-D-manno-octulosonyl-lipid IV(A) + CMP-3-deoxy-D-manno-octulosonate <=> Di[3-deoxy-D-manno-octulosonyl]-lipid IV(A) + CMP (R06285, EC 2.4.99.13). Catalysed by 3-deoxy-D-manno-octulosonic-acid transferase: HYN59_06855.

Other genes on the map
* HYN59_17485: hypothetical protein [K02843; EC 2.4.99.24]
* HYN59_04675: hypothetical protein [K02847; EC 2.4.99.26]

The pathway described above: Lipopolysaccharide biosynthesis - Flavobacterium album
KEGG pathway falb00540
Class: Metabolism > Glycan biosynthesis and metabolism
